Organism: Calamus simplicifolius
Source: MapMan bin assignment (PLAZA 5.0)

Genes assigned to this bin (11):
CALSI_Maker00001762, CALSI_Maker00003705, CALSI_Maker00031963, CALSI_Maker00032308, CALSI_Maker00042632, CALSI_Maker00042929, CALSI_Maker00046171, CALSI_Maker00046657, CALSI_Maker00048314, CALSI_Maker00048678, CALSI_Maker00048870

MapMan bin: Protein modification > phosphorylation > CMGC protein kinase superfamily > protein kinase (GSK)
Identifier: 18.4.3.4
Parent bin: Protein modification > phosphorylation > CMGC protein kinase superfamily
